Arginine and proline metabolism in Lactobacillus amylophilus DSM 20533 JCM 1125
Subsystem of EMBL GEMs Lactobacillus amylophilus DSM 20533 JCM 1125, a genome-scale metabolic model of Lactobacillus amylophilus DSM 20533 JCM 1125. It holds 8 reactions and 5 genes.
The model file names no subsystems; reactions are grouped by the subsystem or pathway that their identifiers have in BiGG, VMH, KEGG or MetaCyc, so a group may be only a fragment of its pathway.

1. 4-aminobutyrate transaminase, EC 2.6.1.19
   4-Aminobutanoate + 2-Oxoglutarate → L-Glutamate + Succinic semialdehyde  (cytosol)
   Genes: WP_056945836.1

2. Succinate-semialdehyde dehydrogenase (NAD), EC 1.2.1.24
   H2O + NAD+ + Succinic semialdehyde → 2 H+ + NADH + Succinate  (cytosol)
   Genes: WP_056945805.1

3. Succinate-semialdehyde dehydrogenase (NADP), EC 1.2.1.79
   H2O + NADP+ + Succinic semialdehyde → 2 H+ + NADPH + Succinate  (cytosol)
   Genes: WP_056945805.1

4. Carbamoyl-phosphate synthase (glutamine-hydrolysing), EC 6.3.5.5
   2 ATP + L-Glutamine + H2O + Bicarbonate → 2 ADP + Carbamoyl phosphate + L-Glutamate + 2 H+ + Phosphate  (cytosol)
   Genes: WP_056946127.1 and WP_056946128.1

5. Ornithine transaminase, EC 2.6.1.13
   2-Oxoglutarate + Ornithine → L-Glutamate + L-Glutamate 5-semialdehyde  (cytosol)

6. L-glutamate 5-semialdehyde dehydratase (spontaneous)
   L-Glutamate 5-semialdehyde → 1-Pyrroline-5-carboxylate + H+ + H2O  (cytosol)
   Genes: none (spontaneous)

7. Pyrroline-5-carboxylate reductase, EC 1.5.1.2
   1-Pyrroline-5-carboxylate + 2 H+ + NADPH → NADP+ + L-Proline  (cytosol)
   Genes: WP_056945864.1

8. Putrescine Transaminase, EC 2.6.1.82
   2-Oxoglutarate + Putrescine → 4-Aminobutanal + L-Glutamate  (cytosol)